Path2Models BMID000000141690: Fatty acid degradation
Organism: Photorhabdus luminescens subsp. laumondii (strain TT01)
34 reactions and 15 genes.
The model assigns no subsystems; reactions are grouped by the KEGG pathway of their KEGG reaction, so a group may be only a fragment of its pathway. Arrows are two-way because the pipeline did not curate directions.

reaction | equation | compartment | EC | gene rule | PMID
Palmitoyl-CoA:oxygen 2-oxidoreductase | H(+) + palmitoyl-CoA + FAD <=> H(+) + FADH2 + (E)-hexadec-2-enoyl-CoA | intracellular | 1.3.3.6, 1.3.8.7, 1.3.8.8, 1.3.8.9, 1.3.99.-, 1.3.99.13, 1.3.99.3 | plu1192 or plu2336 | -
(S)-3-Hydroxyhexadecanoyl-CoA hydro-lyase | H2O + (E)-hexadec-2-enoyl-CoA <=> (S)-3-hydroxypalmitoyl-CoA | intracellular | 4.2.1.17, 4.2.1.74 | plu3200 or plu4402 | -
(S)-3-Hydroxyhexadecanoyl-CoA:NAD+ oxidoreductase | H(+) + NADH(2-) + 3-oxopalmitoyl-CoA(4-) <=> NAD(+) + (S)-3-hydroxypalmitoyl-CoA | intracellular | 1.1.1.211, 1.1.1.35 | plu3200 or plu4402 | -
(S)-3-Hydroxybutanoyl-CoA:NAD+ oxidoreductase | H(+) + NADH(2-) + acetoacetyl-CoA(4-) <=> (S)-3-hydroxybutanoyl-CoA(4-) + NAD(+) | intracellular | 1.1.1.157, 1.1.1.211, 1.1.1.35 | plu3200 or plu4402 | -
(S)-3-Hydroxybutanoyl-CoA hydro-lyase | H2O + crotonoyl-CoA(4-) <=> (S)-3-hydroxybutanoyl-CoA(4-) | intracellular | 4.2.1.-, 4.2.1.116, 4.2.1.17, 4.2.1.55 | plu3200 or plu4402 | -
(S)-3-Hydroxybutanoyl-CoA 3-epimerase | (R)-3-hydroxybutanoyl-CoA(4-) <=> (S)-3-hydroxybutanoyl-CoA(4-) | intracellular | 5.1.2.3 | plu3200 or plu4402 | -
(S)-hydroxyhexanoyl-CoA:NAD+ oxidoreductase | H(+) + NADH(2-) + 3-oxohexanoyl-CoA <=> (S)-3-hydroxyhexanoyl-CoA + NAD(+) | intracellular | 1.1.1.211, 1.1.1.35 | plu3200 or plu4402 | -
(S)-Hydroxyhexanoyl-CoA hydro-lyase | H2O + trans-hex-2-enoyl-CoA <=> (S)-3-hydroxyhexanoyl-CoA | intracellular | 4.2.1.-, 4.2.1.17, 4.2.1.74 | plu3200 or plu4402 | -
(S)-hydroxyoctanoyl-CoA:NAD+ oxidoreductase | H(+) + NADH(2-) + 3-oxooctanoyl-CoA <=> (S)-3-hydroxyoctanoyl-CoA + NAD(+) | intracellular | 1.1.1.211, 1.1.1.35 | plu3200 or plu4402 | -
(S)-Hydroxyoctanoyl-CoA hydro-lyase | H2O + trans-oct-2-enoyl-CoA <=> (S)-3-hydroxyoctanoyl-CoA | intracellular | 4.2.1.17, 4.2.1.74 | plu3200 or plu4402 | -
(S)-hydroxydecanoyl-CoA:NAD+ oxidoreductase | H(+) + NADH(2-) + 3-oxodecanoyl-CoA <=> (S)-3-hydroxydecanoyl-CoA + NAD(+) | intracellular | 1.1.1.211, 1.1.1.35 | plu3200 or plu4402 | -
(S)-Hydroxydecanoyl-CoA hydro-lyase | H2O + trans-dec-2-enoyl-CoA <=> (S)-3-hydroxydecanoyl-CoA | intracellular | 4.2.1.17, 4.2.1.74 | plu3200 or plu4402 | -
(S)-3-hydroxydodecanoyl-CoA:NAD+ oxidoreductase | H(+) + NADH(2-) + 3-oxolauroyl-CoA <=> (S)-3-hydroxylauroyl-CoA + NAD(+) | intracellular | 1.1.1.211, 1.1.1.35 | plu3200 or plu4402 | -
(S)-3-Hydroxydodecanoyl-CoA hydro-lyase | H2O + trans-dodec-2-enoyl-CoA(4-) <=> (S)-3-hydroxylauroyl-CoA | intracellular | 4.2.1.17, 4.2.1.74 | plu3200 or plu4402 | -
primary_alcohol:NAD+ oxidoreductase | H(+) + NADH(2-) + aldehyde <=> NAD(+) + a primary alcohol | intracellular | 1.1.1.1, 1.1.1.71 | plu1563 or plu2496 or plu4332 | -
(S)-3-Hydroxytetradecanoyl-CoA:NAD+ oxidoreductase | H(+) + NADH(2-) + 3-oxotetradecanoyl-CoA <=> (S)-3-hydroxytetradecanoyl-CoA + NAD(+) | intracellular | 1.1.1.211, 1.1.1.35 | plu3200 or plu4402 | -
(S)-3-Hydroxytetradecanoyl-CoA hydro-lyase | H2O + trans-tetradec-2-enoyl-CoA <=> (S)-3-hydroxytetradecanoyl-CoA | intracellular | 4.2.1.17, 4.2.1.74 | plu3200 or plu4402 | -
Aldehyde:NAD+ oxidoreductase | H2O + aldehyde + NAD(+) <=> 2 H(+) + NADH(2-) + fatty acid anion | intracellular | 1.2.1.3, 1.2.1.5 | plu0142 | -
rubredoxin:NAD+ oxidoreductase | H(+) + 2 a reduced rubredoxin + NAD(+) <=> NADH(2-) + 2 an oxidized rubredoxin | intracellular | 1.18.1.1, 1.18.1.3, 1.18.1.4 | plu2209 | -
Decanoyl-CoA:(acceptor) 2,3-oxidoreductase | H(+) + FADH2 + trans-dec-2-enoyl-CoA <=> H(+) + decanoyl-CoA + FAD | intracellular | 1.3.3.6, 1.3.8.7, 1.3.8.8, 1.3.99.-, 1.3.99.13, 1.3.99.3 | plu1192 or plu2336 | -
Decanoyl-CoA:acetyl-CoA C-acyltransferase | CoA + 3-oxolauroyl-CoA <=> acetyl-CoA(4-) + decanoyl-CoA | intracellular | 2.3.1.155, 2.3.1.16, 2.3.1.9 | plu0146 or plu3201 or plu4403 | -
butanoyl-CoA:acetyl-CoA C-butanoyltransferase | CoA + 3-oxohexanoyl-CoA <=> acetyl-CoA(4-) + butanoyl-CoA | intracellular | 2.3.1.155, 2.3.1.16, 2.3.1.9 | plu0146 or plu3201 or plu4403 | -
Hexanoyl-CoA:acetyl-CoA C-acyltransferase | CoA + 3-oxooctanoyl-CoA <=> acetyl-CoA(4-) + hexanoyl-CoA | intracellular | 2.3.1.155, 2.3.1.16, 2.3.1.9 | plu0146 or plu3201 or plu4403 | -
Octanoyl-CoA:acetyl-CoA C-acyltransferase | CoA + 3-oxodecanoyl-CoA <=> acetyl-CoA(4-) + octanoyl-CoA(4-) | intracellular | 2.3.1.155, 2.3.1.16, 2.3.1.9 | plu0146 or plu3201 or plu4403 | -
Lauroyl-CoA:acetyl-CoA C-acyltransferase | CoA + 3-oxotetradecanoyl-CoA <=> acetyl-CoA(4-) + lauroyl-CoA(4-) | intracellular | 2.3.1.155, 2.3.1.16, 2.3.1.9 | plu0146 or plu3201 or plu4403 | -
myristoyl-CoA:acetylCoA C-myristoyltransferase | CoA + 3-oxopalmitoyl-CoA(4-) <=> acetyl-CoA(4-) + myristoyl-CoA(4-) | intracellular | 2.3.1.155, 2.3.1.16, 2.3.1.9 | plu0146 or plu3201 or plu4403 | -
Tetradecanoyl-CoA:(acceptor) 2,3-oxidoreductase | H(+) + myristoyl-CoA(4-) + FAD <=> H(+) + FADH2 + trans-tetradec-2-enoyl-CoA | intracellular | 1.3.3.6, 1.3.8.7, 1.3.8.8, 1.3.8.9, 1.3.99.-, 1.3.99.13, 1.3.99.3 | plu1192 or plu2336 | -
Lauroyl-CoA:(acceptor) 2,3-oxidoreductase | H(+) + lauroyl-CoA(4-) + FAD <=> H(+) + FADH2 + trans-dodec-2-enoyl-CoA(4-) | intracellular | 1.3.3.6, 1.3.8.7, 1.3.8.8, 1.3.99.-, 1.3.99.13, 1.3.99.3 | plu1192 or plu2336 | -
Octanoyl-CoA:oxygen 2-oxidoreductase | H(+) + octanoyl-CoA(4-) + FAD <=> H(+) + FADH2 + trans-oct-2-enoyl-CoA | intracellular | 1.3.3.6, 1.3.8.7, 1.3.8.8, 1.3.99.-, 1.3.99.13, 1.3.99.3 | plu1192 or plu2336 | -
Hexanoyl-CoA:(acceptor) 2,3-oxidoreductase | H(+) + FADH2 + trans-hex-2-enoyl-CoA <=> H(+) + hexanoyl-CoA + FAD | intracellular | 1.3.3.6, 1.3.8.1, 1.3.8.7, 1.3.8.8, 1.3.99.-, 1.3.99.13, 1.3.99.2, 1.3.99.3 | plu1192 or plu2336 | -
Butanoyl-CoA:oxygen 2-oxidoreductase | H(+) + crotonoyl-CoA(4-) + FADH2 <=> H(+) + butanoyl-CoA + FAD | intracellular | 1.3.3.6, 1.3.8.1, 1.3.8.7, 1.3.99.-, 1.3.99.2, 1.3.99.3 | plu1192 or plu2336 | -
Long-chain-fatty-acid:[acyl-carrier-protein] ligase (AMP-forming) | ATP + oleate + holo-[acyl-carrier protein] <=> diphosphate(3-) + AMP + acyl-[acyl-carrier protein] | intracellular | 6.2.1.20 | plu1246 | -
Palmitate:CoA ligase (AMP-forming) | diphosphate(3-) + AMP + palmitoyl-CoA <=> palmitate + CoA + ATP | intracellular | 6.2.1.12, 6.2.1.3 | plu2134 or plu3671 | -
cis,cis-3,6-Dodecadienoyl-CoA delta3-cis-delta2-trans-isomerase | trans,cis-Lauro-2,6-dienoyl-CoA <=> cis,cis-3,6-Dodecadienoyl-CoA | intracellular | 5.3.3.8 | plu3200 or plu4402 | -

Genes: plu1192, plu2336, plu3200, plu4402, plu1246, plu0146, plu3201, plu4403, plu1563, plu2496, plu4332, plu0142, plu2134, plu3671, plu2209